# Purine metabolism - Tissierella sp. MB52-C2
KEGG pathway tiz00230
Organism: Tissierella sp. MB52-C2 (Prokaryotes > Bacteria > other Bacillota > Tissierella)
Projected from a reference pathway through KEGG orthologs, so not all of it need apply to this organism.
Class: Metabolism > Nucleotide metabolism

[De novo purine biosynthesis, PRPP + glutamine => IMP (module M00048, partly present)]
1) 5-Phospho-alpha-D-ribose 1-diphosphate + L-Glutamine => 5-Phosphoribosylamine. 5-Phosphoribosylamine + Diphosphate + L-Glutamate <=> L-Glutamine + 5-Phospho-alpha-D-ribose 1-diphosphate + H2O (R01072, EC 2.4.2.14). Catalysed by amidophosphoribosyltransferase: purF (RBU61_13300).
2) 5-Phosphoribosylamine => 5'-Phosphoribosylglycinamide. ATP + 5-Phosphoribosylamine + Glycine <=> ADP + Orthophosphate + 5'-Phosphoribosylglycinamide (R04144, EC 6.3.4.13). Catalysed by phosphoribosylamine---glycine ligase: purD (RBU61_13280).
3) 5'-Phosphoribosylglycinamide => 5'-Phosphoribosyl-N-formylglycinamide. 10-Formyltetrahydrofolate + 5'-Phosphoribosylglycinamide <=> Tetrahydrofolate + 5'-Phosphoribosyl-N-formylglycinamide (R04325, EC 2.1.2.2). Catalysed by phosphoribosylglycinamide formyltransferase 1: purN (RBU61_13290).
4) 5'-Phosphoribosyl-N-formylglycinamide => 2-(Formamido)-N1-(5'-phosphoribosyl)acetamidine. ATP + 5'-Phosphoribosyl-N-formylglycinamide + L-Glutamine + H2O <=> ADP + Orthophosphate + 2-(Formamido)-N1-(5'-phosphoribosyl)acetamidine + L-Glutamate (R04463, EC 6.3.5.3). Catalysed by phosphoribosylformylglycinamidine synthase: RBU61_13310.
5) 2-(Formamido)-N1-(5'-phosphoribosyl)acetamidine => Aminoimidazole ribotide. ATP + 2-(Formamido)-N1-(5'-phosphoribosyl)acetamidine <=> ADP + Orthophosphate + Aminoimidazole ribotide (R04208, EC 6.3.3.1). Catalysed by phosphoribosylformylglycinamidine cyclo-ligase: purM (RBU61_13295).
6) Aminoimidazole ribotide => 5-Carboxyamino-1-(5-phospho-D-ribosyl)imidazole. Reaction R07404. No gene is listed for this step.
7) 5-Carboxyamino-1-(5-phospho-D-ribosyl)imidazole <=> 1-(5-Phospho-D-ribosyl)-5-amino-4-imidazolecarboxylate (R07405, EC 5.4.99.18). Catalysed by 5-(carboxyamino)imidazole ribonucleotide mutase: purE (RBU61_13305).
8) 1-(5-Phospho-D-ribosyl)-5-amino-4-imidazolecarboxylate <=> 1-(5'-Phosphoribosyl)-5-amino-4-(N-succinocarboxamide)-imidazole. ATP + 1-(5-Phospho-D-ribosyl)-5-amino-4-imidazolecarboxylate + L-Aspartate <=> ADP + Orthophosphate + 1-(5'-Phosphoribosyl)-5-amino-4-(N-succinocarboxamide)-imidazole (R04591, EC 6.3.2.6). Catalysed by phosphoribosylaminoimidazole-succinocarboxamide synthase: RBU61_18255.
9) 1-(5'-Phosphoribosyl)-5-amino-4-(N-succinocarboxamide)-imidazole <=> 1-(5'-Phosphoribosyl)-5-amino-4-imidazolecarboxamide. Reaction R04559. No gene is listed for this step.
10) 1-(5'-Phosphoribosyl)-5-amino-4-imidazolecarboxamide => 1-(5'-Phosphoribosyl)-5-formamido-4-imidazolecarboxamide. 10-Formyltetrahydrofolate + 1-(5'-Phosphoribosyl)-5-amino-4-imidazolecarboxamide <=> Tetrahydrofolate + 1-(5'-Phosphoribosyl)-5-formamido-4-imidazolecarboxamide (R04560, EC 2.1.2.3). Catalysed by phosphoribosylaminoimidazolecarboxamide formyltransferase / IMP cyclohydrolase: purH (RBU61_13285).
11) 1-(5'-Phosphoribosyl)-5-formamido-4-imidazolecarboxamide <=> IMP. IMP + H2O <=> 1-(5'-Phosphoribosyl)-5-formamido-4-imidazolecarboxamide (R01127, EC 3.5.4.10). Catalysed by phosphoribosylaminoimidazolecarboxamide formyltransferase / IMP cyclohydrolase: purH.

[Deoxyribonucleotide biosynthesis, ADP/GDP/CDP/UDP => dATP/dGTP/dCTP/dUTP (module M00053, partly present)]
1) ADP => dADP. dADP + Thioredoxin disulfide + H2O <=> Thioredoxin + ADP (R02017, EC 1.17.4.1). Catalysed by ribonucleoside-diphosphate reductase alpha chain: RBU61_01140.
2) dADP <=> dATP. ATP + dADP <=> ADP + dATP (R01137, EC 2.7.4.6). Catalysed by nucleoside-diphosphate kinase: ndk (RBU61_02375).
3) New starting compound: GDP => dGDP. dGDP + Thioredoxin disulfide + H2O <=> GDP + Thioredoxin (R02019, EC 1.17.4.1). Catalysed by ribonucleoside-diphosphate reductase alpha chain: RBU61_01140.
4) dGDP <=> dGTP. ATP + dGDP <=> ADP + dGTP (R01857, EC 2.7.4.6). Catalysed by nucleoside-diphosphate kinase: ndk.
5) New starting compound: CDP => dCDP. dCDP + Thioredoxin disulfide + H2O <=> Thioredoxin + CDP (R02024, EC 1.17.4.1). Catalysed by ribonucleoside-diphosphate reductase alpha chain: RBU61_01140.
6) dCDP => dCTP. ATP + dCDP <=> ADP + dCTP (R02326, EC 2.7.4.6). Catalysed by nucleoside-diphosphate kinase: ndk.
7) New starting compound: UDP => dUDP. dUDP + Thioredoxin disulfide + H2O <=> Thioredoxin + UDP (R02018, EC 1.17.4.1). Catalysed by ribonucleoside-diphosphate reductase alpha chain: RBU61_01140.
8) dUDP => dUTP. ATP + dUDP <=> ADP + dUTP (R02331, EC 2.7.4.6). Catalysed by nucleoside-diphosphate kinase: ndk.

[Adenine ribonucleotide degradation, AMP => Urate (module M00958, partly present)]
1) AMP => IMP. Reaction R00181. No gene is listed for this step.
2) IMP => Inosine. IMP + H2O <=> Inosine + Orthophosphate (R01126, EC 3.1.3.5). Catalysed by 5'/3'-nucleotidase: surE (RBU61_17820); 5'-nucleotidase / UDP-sugar diphosphatase: RBU61_15395, RBU61_16270.
3) From the substrate of step 1: AMP => Adenosine. AMP + H2O <=> Adenosine + Orthophosphate (R00183, EC 3.1.3.5). Catalysed by 5'/3'-nucleotidase: surE; 5'-nucleotidase / UDP-sugar diphosphatase: RBU61_15395, RBU61_16270.
4) Adenosine => Inosine. Adenosine + H2O <=> Inosine + Ammonia (R01560, EC 3.5.4.4). Catalysed by purine-nucleoside/S-methyl-5'-thioadenosine phosphorylase / adenosine deaminase: pgeF (RBU61_10290).
5) Inosine <=> Hypoxanthine. Inosine + Orthophosphate <=> Hypoxanthine + alpha-D-Ribose 1-phosphate (R01863, EC 2.4.2.1). Catalysed by purine-nucleoside phosphorylase: RBU61_07365; purine-nucleoside/S-methyl-5'-thioadenosine phosphorylase / adenosine deaminase: pgeF.
6) Hypoxanthine => Xanthine. Reaction R01768 or R01769. No gene is listed for this step.
7) Xanthine => Urate. Reaction R02103 or R02107. No gene is listed for this step.

[Guanine ribonucleotide biosynthesis, IMP => GDP,GTP (module M00050, partly present)]
1) IMP => Xanthosine 5'-phosphate. IMP + NAD+ + H2O <=> Xanthosine 5'-phosphate + NADH + H+ (R01130, EC 1.1.1.205). Catalysed by IMP dehydrogenase: guaB (RBU61_14340).
2) Xanthosine 5'-phosphate => GMP. Reaction R01230 or R01231. No gene is listed for this step.
3) GMP <=> GDP. ATP + GMP <=> ADP + GDP (R00332, EC 2.7.4.8). Catalysed by guanylate kinase: gmk (RBU61_08775).
4) GDP <=> GTP. ATP + GDP <=> ADP + GTP (R00330, EC 2.7.4.6). Catalysed by nucleoside-diphosphate kinase: ndk.

[Guanine ribonucleotide degradation, GMP => Urate (module M00959, partly present)]
1) GMP => Guanosine. GMP + H2O <=> Guanosine + Orthophosphate (R01227, EC 3.1.3.5). Catalysed by 5'/3'-nucleotidase: surE; 5'-nucleotidase / UDP-sugar diphosphatase: RBU61_15395, RBU61_16270.
2) Guanosine <=> Guanine. Guanosine + Orthophosphate <=> Guanine + alpha-D-Ribose 1-phosphate (R02147, EC 2.4.2.1, 2.4.2.15). Catalysed by purine-nucleoside phosphorylase: RBU61_07365; purine-nucleoside/S-methyl-5'-thioadenosine phosphorylase / adenosine deaminase: pgeF; guanosine phosphorylase: RBU61_10015.
3) Guanine => Xanthine. Guanine + H2O <=> Xanthine + Ammonia (R01676, EC 3.5.4.3). Catalysed by guanine deaminase: guaD (RBU61_01280).
4) Xanthine => Urate. Reaction R02103 or R02107. No gene is listed for this step.

[Adenine ribonucleotide biosynthesis, IMP => ADP,ATP (module M00049, partly present)]
1) IMP => N6-(1,2-Dicarboxyethyl)-AMP. Reaction R01135. No gene is listed for this step.
2) N6-(1,2-Dicarboxyethyl)-AMP => AMP. Reaction R01083. No gene is listed for this step.
3) AMP <=> ADP. ATP + AMP <=> 2 ADP (R00127, EC 2.7.4.3). Catalysed by adenylate kinase: RBU61_02685.
4) ADP <=> ATP. ATP + NDP <=> ADP + Nucleoside triphosphate (R00331, EC 2.7.4.6). Catalysed by nucleoside-diphosphate kinase: ndk.

[Further reactions]
- (S)-Allantoin <=> Allantoate. (S)-Allantoin + H2O <=> Allantoate (R02425, EC 3.5.2.5). Catalysed by allantoinase: pyrC (RBU61_01360), allB (RBU61_15360).
- D-Ribose 5-phosphate => 5-Phospho-alpha-D-ribose 1-diphosphate. ATP + D-Ribose 5-phosphate <=> AMP + 5-Phospho-alpha-D-ribose 1-diphosphate (R01049, EC 2.7.6.1). Catalysed by ribose-phosphate pyrophosphokinase: RBU61_01690, RBU61_13485.
- 1-(5'-Phosphoribosyl)-5-amino-4-imidazolecarboxamide <=> 5-Amino-4-imidazolecarboxyamide. 1-(5'-Phosphoribosyl)-5-amino-4-imidazolecarboxamide + Diphosphate <=> 5-Amino-4-imidazolecarboxyamide + 5-Phospho-alpha-D-ribose 1-diphosphate (R04378, EC 2.4.2.7). Catalysed by adenine phosphoribosyltransferase: RBU61_11455.
- Adenine => Hypoxanthine. Adenine + H2O <=> Hypoxanthine + Ammonia (R01244, EC 3.5.4.2). Catalysed by adenine deaminase: RBU61_01095, ade (RBU61_01410), ade (RBU61_17745).
- Hypoxanthine => IMP. IMP + Diphosphate <=> Hypoxanthine + 5-Phospho-alpha-D-ribose 1-diphosphate (R01132, EC 2.4.2.8). Catalysed by hypoxanthine phosphoribosyltransferase: hpt (RBU61_01765), hpt (RBU61_12205).
- Adenine <=> Deoxyadenosine. Deoxyadenosine + Orthophosphate <=> Adenine + 2-Deoxy-D-ribose 1-phosphate (R02557, EC 2.4.2.1). Catalysed by purine-nucleoside phosphorylase: RBU61_07365.
- dAMP <=> dADP. ATP + dAMP <=> ADP + dADP (R01547, EC 2.7.4.3). Catalysed by adenylate kinase: RBU61_02685.
- dAMP <=> Deoxyadenosine. dAMP + H2O <=> Deoxyadenosine + Orthophosphate (R02088, EC 3.1.3.5). Catalysed by 5'/3'-nucleotidase: surE; 5'-nucleotidase / UDP-sugar diphosphatase: RBU61_15395, RBU61_16270.
- Deoxyinosine <=> Hypoxanthine. Deoxyinosine + Orthophosphate <=> Hypoxanthine + 2-Deoxy-D-ribose 1-phosphate (R02748, EC 2.4.2.1). Catalysed by purine-nucleoside phosphorylase: RBU61_07365.
- AMP <=> Adenine. AMP + Diphosphate <=> Adenine + 5-Phospho-alpha-D-ribose 1-diphosphate (R00190, EC 2.4.2.7). Catalysed by adenine phosphoribosyltransferase: RBU61_11455.
- Adenosine <=> Adenine. Adenosine + Orthophosphate <=> Adenine + alpha-D-Ribose 1-phosphate (R01561, EC 2.4.2.1). Catalysed by purine-nucleoside phosphorylase: RBU61_07365; purine-nucleoside/S-methyl-5'-thioadenosine phosphorylase / adenosine deaminase: pgeF.
- Xanthine => Xanthosine 5'-phosphate. Xanthosine 5'-phosphate + Diphosphate <=> Xanthine + 5-Phospho-alpha-D-ribose 1-diphosphate (R02142, EC 2.4.2.22, 2.4.2.8). Catalysed by hypoxanthine phosphoribosyltransferase: hpt; xanthine phosphoribosyltransferase: RBU61_01590.
- Xanthosine 5'-phosphate => Xanthosine. Xanthosine 5'-phosphate + H2O <=> Xanthosine + Orthophosphate (R02719, EC 3.1.3.5). Catalysed by 5'/3'-nucleotidase: surE; 5'-nucleotidase / UDP-sugar diphosphatase: RBU61_15395, RBU61_16270.
- Xanthosine <=> Xanthine. Xanthosine + Orthophosphate <=> Xanthine + alpha-D-Ribose 1-phosphate (R02297, EC 2.4.2.1). Catalysed by purine-nucleoside phosphorylase: RBU61_07365.
- Allantoate => (S)-Ureidoglycine. Allantoate + H2O <=> (S)-Ureidoglycine + Ammonia + CO2 (R02423, EC 3.5.3.9). Catalysed by allantoate deiminase: allC (RBU61_15365).
- (S)-Ureidoglycine => (S)-Ureidoglycolate. (S)-Ureidoglycine + H2O <=> (S)-Ureidoglycolate + Ammonia (R05554, EC 3.5.3.26). Catalysed by (S)-ureidoglycine aminohydrolase: allE (RBU61_15380).
- Carbamoyl phosphate => HCO3- + Ammonia. ATP + Ammonia + HCO3- <=> ADP + Carbamoyl phosphate + H2O (R00150, EC 2.7.2.2). Catalysed by carbamate kinase: arcC (RBU61_15220), arcC (RBU61_16475).
- P1,P4-Bis(5'-adenosyl)tetraphosphate => ADP. P1,P4-Bis(5'-adenosyl)tetraphosphate + H2O <=> 2 ADP (R00125, EC 3.6.1.41). Catalysed by bis(5'-nucleosyl)-tetraphosphatase (symmetrical): yqeK (RBU61_11300).
- ATP => 3',5'-Cyclic AMP. ATP <=> 3',5'-Cyclic AMP + Diphosphate (R00089, EC 4.6.1.1). Catalysed by adenylate cyclase, class 2: RBU61_04555.
- ATP => dATP. ATP + Formate <=> dATP + CO2 + H2O (R11634, EC 1.1.98.6). Catalysed by ribonucleoside-triphosphate reductase (formate): RBU61_07280.
- Guanine => GMP. GMP + Diphosphate <=> Guanine + 5-Phospho-alpha-D-ribose 1-diphosphate (R01229, EC 2.4.2.22, 2.4.2.8). Catalysed by hypoxanthine phosphoribosyltransferase: hpt; xanthine phosphoribosyltransferase: RBU61_01590.
- dGTP => dGMP. dGTP + H2O <=> dGMP + Diphosphate (R01855, EC 3.6.1.-). Catalysed by XTP/dITP diphosphohydrolase: RBU61_13100.
- dGMP <=> Deoxyguanosine. dGMP + H2O <=> Deoxyguanosine + Orthophosphate (R01968, EC 3.1.3.5). Catalysed by 5'/3'-nucleotidase: surE; 5'-nucleotidase / UDP-sugar diphosphatase: RBU61_15395, RBU61_16270.
- dGMP <=> dGDP. ATP + dGMP <=> ADP + dGDP (R02090, EC 2.7.4.8). Catalysed by guanylate kinase: gmk.
- dZMP => dZDP. dZMP + ATP <=> dZDP + ADP (R12852, EC 2.7.4.8). Catalysed by guanylate kinase: gmk.
- dZDP => dZTP. dZDP + ATP <=> dZTP + ADP (R12853, EC 2.7.4.6). Catalysed by nucleoside-diphosphate kinase: ndk.
- Deoxyguanosine <=> Guanine. Deoxyguanosine + Orthophosphate <=> Guanine + 2-Deoxy-D-ribose 1-phosphate (R01969, EC 2.4.2.1). Catalysed by purine-nucleoside phosphorylase: RBU61_07365.
- dGTP => Deoxyguanosine. dGTP + H2O <=> Deoxyguanosine + Triphosphate (R01856, EC 3.1.5.1). Catalysed by dGTPase: RBU61_11040.
- GTP => Guanosine 3'-diphosphate 5'-triphosphate. ATP + GTP <=> AMP + Guanosine 3'-diphosphate 5'-triphosphate (R00429, EC 2.7.6.5). Catalysed by GTP diphosphokinase / guanosine-3',5'-bis(diphosphate) 3'-diphosphatase: RBU61_09145; GTP pyrophosphokinase: RBU61_01125.
- Guanosine 3',5'-bis(diphosphate) <=> GDP. Guanosine 3',5'-bis(diphosphate) + H2O <=> GDP + Diphosphate (R00336, EC 3.1.7.2). Catalysed by GTP diphosphokinase / guanosine-3',5'-bis(diphosphate) 3'-diphosphatase: RBU61_09145.
- GTP => 3',5'-Cyclic GMP. GTP <=> 3',5'-Cyclic GMP + Diphosphate (R00434, EC 4.6.1.1). Catalysed by adenylate cyclase, class 2: RBU61_04555.
- GTP => dGTP. GTP + Formate <=> dGTP + CO2 + H2O (R11633, EC 1.1.98.6). Catalysed by ribonucleoside-triphosphate reductase (formate): RBU61_07280.
- IDP <=> ITP. ATP + IDP <=> ADP + ITP (R00722, EC 2.7.4.6). Catalysed by nucleoside-diphosphate kinase: ndk.
- ITP => IMP. ITP + H2O <=> IMP + Diphosphate (R00720, EC 3.6.1.66). Catalysed by XTP/dITP diphosphohydrolase: RBU61_13100.
- ADP-ribose => D-Ribose 5-phosphate. ADP-ribose + H2O <=> AMP + D-Ribose 5-phosphate (R01054, EC 3.6.1.13, 3.6.1.-). Catalysed by ADP-ribose diphosphatase: RBU61_07350.
- alpha-D-Ribose 1-phosphate <=> D-Ribose 5-phosphate (R01057, EC 5.4.2.2). Catalysed by phosphoglucomutase: RBU61_04435.
- XTP => Xanthosine 5'-phosphate. XTP + H2O <=> Xanthosine 5'-phosphate + Diphosphate (R02720, EC 3.6.1.66). Catalysed by XTP/dITP diphosphohydrolase: RBU61_13100.
- dIDP <=> dITP. ATP + dIDP <=> ADP + dITP (R03530, EC 2.7.4.6). Catalysed by nucleoside-diphosphate kinase: ndk.
- dITP => 2'-Deoxyinosine 5'-phosphate. dITP + H2O <=> 2'-Deoxyinosine 5'-phosphate + Diphosphate (R03531, EC 3.6.1.66). Catalysed by XTP/dITP diphosphohydrolase: RBU61_13100.
- 2',3'-Cyclic AMP => 3'-AMP. 2',3'-Cyclic AMP + H2O <=> 3'-AMP (R03537, EC 3.1.4.16). Catalysed by 2',3'-cyclic-nucleotide 2'-phosphodiesterase / 3'-nucleotidase: RBU61_15400, RBU61_15465.
- 3'-AMP => Adenosine. 3'-AMP + H2O <=> Adenosine + Orthophosphate (R01562, EC 3.1.3.6). Catalysed by 2',3'-cyclic-nucleotide 2'-phosphodiesterase / 3'-nucleotidase: RBU61_15400, RBU61_15465; 5'/3'-nucleotidase: surE.
- 2',3'-Cyclic GMP => Guanosine 3'-phosphate. 2',3'-Cyclic GMP + H2O <=> Guanosine 3'-phosphate (R05135, EC 3.1.4.16). Catalysed by 2',3'-cyclic-nucleotide 2'-phosphodiesterase / 3'-nucleotidase: RBU61_15400, RBU61_15465.
- Guanosine 3'-phosphate => Guanosine. Guanosine 3'-phosphate + H2O <=> Guanosine + Orthophosphate (R02148, EC 3.1.3.6). Catalysed by 2',3'-cyclic-nucleotide 2'-phosphodiesterase / 3'-nucleotidase: RBU61_15400, RBU61_15465; 5'/3'-nucleotidase: surE.

[Modules complete in this genome]
- PRPP biosynthesis, ribose-5P => PRPP (M00005)
